D-Amino acid metabolism - Pseudomonas phoenicis 1P02AnB
KEGG pathway pphz00470
Organism: Pseudomonas phoenicis 1P02AnB
Genes are placed on KEGG's reference pathway by orthology. The organism may not use every step.
Only part of this genome's gene assignments is listed here.
Class: Metabolism > Metabolism of other amino acids

Reactions:
LL-2,6-Diaminoheptanedioate <=> meso-2,6-Diaminoheptanedioate (R02735, EC 5.1.1.7). Catalysed by diaminopimelate epimerase: dapF (AA0Z93_08375).
